L-threonine biosynthesis in Marinifilum breve

Class: Amino-acid biosynthesis. Proteins placed by automatic annotation (unreviewed entries).

Sub-pathway: L-threonine from L-aspartate
Step 1 of 5: aspartate kinase (EC 2.7.2.4). Genes: DF185_19290 (A0A2V3ZRH8), DF185_19310 (A0A2V3ZSH6), DF185_15715 (A0A2V4A8D7)
  L-aspartate + ATP = 4-phospho-L-aspartate + ADP [RHEA:23776]
Step 1 of 5: aspartate kinase (EC 2.7.2.4); homoserine dehydrogenase (EC 1.1.1.3). Genes: DF185_03215 (A0A2V4A4D0)
  L-aspartate + ATP = 4-phospho-L-aspartate + ADP [RHEA:23776]
  L-homoserine + NAD(+) = L-aspartate 4-semialdehyde + NADH + H(+) [RHEA:15757]
  L-homoserine + NADP(+) = L-aspartate 4-semialdehyde + NADPH + H(+) [RHEA:15761]
Step 2 of 5: aspartate-semialdehyde dehydrogenase (EC 1.2.1.11). Genes: asd (DF185_21370, A0A2V3ZQN4)
  L-aspartate 4-semialdehyde + phosphate + NADP(+) = 4-phospho-L-aspartate + NADPH + H(+) [RHEA:24284]
Step 3 of 5: homoserine dehydrogenase (EC 1.1.1.3). Genes: DF185_19295 (A0A2V3ZSW4)
  L-homoserine + NADP(+) = L-aspartate 4-semialdehyde + NADPH + H(+) [RHEA:15761]
Step 4 of 5: homoserine kinase (EC 2.7.1.39). Genes: thrB (DF185_03210, A0A2V4A387)
  L-homoserine + ATP = O-phospho-L-homoserine + ADP + H(+) [RHEA:13985]
Step 5 of 5: threonine synthase (EC 4.2.3.1). Genes: DF185_03205 (A0A2V4A363)
  O-phospho-L-homoserine + H2O = L-threonine + phosphate [RHEA:10840]
